A KEGG organism pathway
Organism: Cardinium endosymbiont cEper1 of Encarsia pergandiella (Prokaryotes > Bacteria > Bacteroidota > Cardinium)
The steps and any description are KEGG's general ones. This genome's genes are matched to them by orthology.

[Genes]
htpG (CAHE_0531): Chaperone protein htpG [K04079]
hspc4-2 (CAHE_0846): Small heat shock protein C4 [K13993]

This pathway is Protein processing in endoplasmic reticulum - Cardinium endosymbiont cEper1 of Encarsia pergandiella.
KEGG pathway che04141
Class: Genetic Information Processing > Folding, sorting and degradation

The endoplasmic reticulum (ER) is a subcellular organelle where proteins are folded with the help of lumenal chaperones. Newly synthesized peptides enter the ER via the sec61 pore and are glycosylated. Correctly folded proteins are packaged into transport vesicles that shuttle them to the Golgi complex. Misfolded proteins are retained within the ER lumen in complex with molecular chaperones. Proteins that are terminally misfolded bind to BiP and are directed toward degradation through the proteasome in a process called ER-associated degradation (ERAD). Accumulation of misfolded proteins in the ER causes ER stress and activates a signaling pathway called the unfolded protein response (UPR). In certain severe situations, however, the protective mechanisms activated by the UPR are not sufficient to restore normal ER function and cells die by apoptosis.
